O-Antigen nucleotide sugar biosynthesis - Prevotella histicola
KEGG pathway phis00541
Organism: Prevotella histicola (Prokaryotes > Bacteria > Bacteroidota > Prevotella)
Genes are placed on KEGG's reference pathway by orthology. The organism may not use every step.
Only part of this genome's gene assignments is listed here.
Class: Metabolism > Glycan biosynthesis and metabolism

## CMP-KDO biosynthesis, ribulose-5P => CMP-KDO (module M00063, complete in this genome)
1) D-Ribulose 5-phosphate <=> D-Arabinose 5-phosphate. D-Arabinose 5-phosphate <=> D-Ribulose 5-phosphate (R01530, EC 5.3.1.13). Catalysed by arabinose-5-phosphate isomerase: J5A62_04815.
2) D-Arabinose 5-phosphate => 3-Deoxy-D-manno-octulosonate 8-phosphate. 3-Deoxy-D-manno-octulosonate 8-phosphate + Orthophosphate <=> Phosphoenolpyruvate + D-Arabinose 5-phosphate + H2O (R03254, EC 2.5.1.55). Catalysed by 2-dehydro-3-deoxyphosphooctonate aldolase (KDO 8-P synthase): kdsA (J5A62_04810).
3) 3-Deoxy-D-manno-octulosonate 8-phosphate => 3-Deoxy-D-manno-octulosonate. 3-Deoxy-D-manno-octulosonate 8-phosphate + H2O <=> 3-Deoxy-D-manno-octulosonate + Orthophosphate (R03350, EC 3.1.3.45). Catalysed by 3-deoxy-D-manno-octulosonate 8-phosphate phosphatase (KDO 8-P phosphatase): J5A62_03950.
4) 3-Deoxy-D-manno-octulosonate => CMP-3-deoxy-D-manno-octulosonate. CTP + 3-Deoxy-D-manno-octulosonate <=> Diphosphate + CMP-3-deoxy-D-manno-octulosonate (R03351, EC 2.7.7.38). Catalysed by 3-deoxy-manno-octulosonate cytidylyltransferase (CMP-KDO synthetase): kdsB (J5A62_03940).

## dTDP-L-Rha biosynthesis, Glc-1P => dTDP-L-Rha (module M00793, complete in this genome)
1) D-Glucose 1-phosphate => dTDP-glucose. dTTP + D-Glucose 1-phosphate <=> Diphosphate + dTDP-glucose (R02328, EC 2.7.7.24). Catalysed by glucose-1-phosphate thymidylyltransferase: rfbA (J5A62_04880).
2) dTDP-glucose => dTDP-4-oxo-6-deoxy-D-glucose. dTDP-glucose <=> dTDP-4-oxo-6-deoxy-D-glucose + H2O (R06513, EC 4.2.1.46). Catalysed by dTDP-glucose 4,6-dehydratase: rfbB (J5A62_09905).
3) dTDP-4-oxo-6-deoxy-D-glucose <=> dTDP-4-dehydro-beta-L-rhamnose (R06514, EC 5.1.3.13). Catalysed by dTDP-4-dehydrorhamnose 3,5-epimerase: rfbC (J5A62_10520).
4) dTDP-4-dehydro-beta-L-rhamnose => dTDP-L-rhamnose. dTDP-L-rhamnose + NADP+ <=> dTDP-4-dehydro-beta-L-rhamnose + NADPH + H+ (R02777, EC 1.1.1.133). Catalysed by dTDP-4-dehydrorhamnose reductase: rfbD (J5A62_05200).

## GDP-L-Fuc biosynthesis, GDP-Man => GDP-L-Fuc (module M01016, complete in this genome)
1) GDP-mannose => GDP-4-dehydro-6-deoxy-D-mannose. GDP-mannose <=> GDP-4-dehydro-6-deoxy-D-mannose + H2O (R00888, EC 4.2.1.47). Catalysed by GDPmannose 4,6-dehydratase: gmd (J5A62_09475).
2) GDP-4-dehydro-6-deoxy-D-mannose => GDP-L-fucose. GDP-L-fucose + NADP+ <=> GDP-4-dehydro-6-deoxy-D-mannose + NADPH + H+ (R05692, EC 1.1.1.271). Catalysed by GDP-L-fucose synthase: J5A62_09470.

## Further reactions
* UDP-glucose => UDP-glucuronate. UDP-glucose + H2O + 2 NAD+ <=> UDP-glucuronate + 2 NADH + 2 H+ (R00286, EC 1.1.1.22). Catalysed by UDPglucose 6-dehydrogenase: J5A62_02830.
* UDP-N-acetyl-alpha-D-glucosamine <=> UDP-N-acetyl-D-mannosamine (R00420, EC 5.1.3.14). Catalysed by UDP-N-acetylglucosamine 2-epimerase (non-hydrolysing): J5A62_03010.
* D-Mannose 1-phosphate <=> GDP-mannose. GTP + D-Mannose 1-phosphate <=> Diphosphate + GDP-mannose (R00885, EC 2.7.7.13). Catalysed by mannose-1-phosphate guanylyltransferase: J5A62_00915, J5A62_04245.

## Modules complete in this genome
* CMP-KDO biosynthesis, ribulose-5P => CMP-KDO (M00063)
* dTDP-L-Rha biosynthesis, Glc-1P => dTDP-L-Rha (M00793)
* GDP-L-Fuc biosynthesis, GDP-Man => GDP-L-Fuc (M01016)
